Organism: Heterotrigona itama. Proteins placed by automatic annotation (unreviewed entries).

Sub-pathway: orotate from (S)-dihydroorotate (quinone route)
Step 1 of 1: dihydroorotate dehydrogenase (quinone) (EC 1.3.5.2). Genes: MHI_LOCUS837511 (A0A6V7HJC2)
  (S)-dihydroorotate + a quinone = orotate + a quinol [RHEA:30187]

Not placed at a step:
Member: dihydropyrimidine dehydrogenase (NADP(+)) (EC 1.3.1.2). Genes: MHI_LOCUS845298 (A0A6V7HF08)
  5,6-dihydrouracil + NADP(+) = uracil + NADPH + H(+) [RHEA:18093]
Other members. Genes: MHI_LOCUS887296 (A0A6V7HH05)

Pathway: UMP biosynthesis via de novo pathway (pyrimidine metabolism) in Heterotrigona itama.
